Glycine cleavage in Thermobacillus composti KWC4

Genome GCF_000227705.2 (Bacilli); 1 of 5 orthologous groups present.

- Lpd, Dihydrolipoyl dehydrogenase (COG1249; EC 1.8.1.4): THECO_RS08380 (WP_015254599.1, 471 aa), THECO_RS09530 (WP_015254826.1, 474 aa)
Not found in this genome: GcvP1 (COG0403), GcvP2 (COG1003), GcvT (COG0404), GcvH (COG0509)
